Organism: Mus musculus

Inferred computationally, by protein orthology, from the curated human pathway; names of forms and residue numbers follow that pathway's proteins.

Steps in order:

Reaction 1: RHOBTB3 binds ATP
Inputs: Rhobtb3 [trans-Golgi network membrane] + ATP [cytosol]
Outputs: RHOBTB3:ATP [trans-Golgi network membrane]
Where:
  RHOBTB3:ATP = complex of Rhobtb3, ATP
References, PMID: 19490898
Next: step 2, step 3

Reaction 2: RHOBTB3 binds interacting proteins at trans-Golgi network
Inputs: RHOBTB3:ATP [trans-Golgi network membrane] + RHOBTB3 interacting proteins [cytosol]
Outputs: RHOBTB3:ATP:RHOBTB3 interacting proteins [trans-Golgi network membrane]
Where:
  RHOBTB3 interacting proteins = any of CUL3, RAB9A, RAB9B, CCNE1, LRRC41, HGS, PLIN3, HTR7, VHL
  RHOBTB3:ATP:RHOBTB3 interacting proteins = complex of RHOBTB3:ATP, RHOBTB3 interacting proteins
References, PMID: 22245496, 26215701, 24145166, 19019082, 22709582, 19490898

Reaction 3: RHOBTB3 hydrolyzes ATP
Inputs: H2O [cytosol] + RHOBTB3:ATP [trans-Golgi network membrane]
Outputs: RHOBTB3:ADP [trans-Golgi network membrane] + Pi [cytosol]
Enzyme or catalyst: RHOBTB3:ATP [trans-Golgi network membrane], ATP hydrolysis activity (active unit: Rhobtb3) (EC 3.6.1.3)
Where:
  RHOBTB3:ADP = complex of Rhobtb3, ADP
References, PMID: 19490898

Members (10): Ccne1, Cul3, Hgs, Htr7, Lrrc41, Plin3, Rab9, Rab9b, Rhobtb3, Vhl

These steps make up the pathway: RHOBTB3 ATPase cycle
Reactome R-MMU-9706019

Parent pathway: Signaling by Rho GTPases, Miro GTPases and RHOBTB3

References, PMID: 18298893, 17035353, 19490898, 27314390